aurofusarin biosynthesis in Penicillium rubens
Subsystem of Prubens (Penicillium-GEMs), a genome-scale metabolic model of Penicillium rubens. It holds 8 reactions and 4 genes.
The model file names no subsystems; reactions are grouped by the subsystem or pathway that their identifiers have in BiGG, VMH, KEGG or MetaCyc, so a group may be only a fragment of its pathway.

reaction | equation | compartment | EC | gene rule | PMID
RXN-16926: no name ENZRXN-24095 | dimeric 9-hydroxyrubrofusarin + 2 NAD(P)+ -> 2 NAD(P)H + 2 H+ + aurofusarin | CCO-CYTOSOL | - | PCH_Pc13g11230 | -
RXN-16925: no name ENZRXN-24091 | NAD(P)H + 2 9-hydroxyrubrofusarin + H+ + oxygen -> NAD(P)+ + 2 H2O + dimeric 9-hydroxyrubrofusarin | CCO-CYTOSOL | - | PCH_Pc22g08420 | -
RXN-16931: no name ENZRXN-24097 | NAD(P)+ + dimeric 9-hydroxyrubrofusarin-fuscofusarin -> NAD(P)H + H+ + aurofusarin | CCO-CYTOSOL | - | PCH_Pc13g11230 | -
RXN-16927: no name ENZRXN-24090 | 2 rubrofusarin + NAD(P)H + oxygen + H+ -> NAD(P)+ + 2 H2O + dimeric rubrofusarin | CCO-CYTOSOL | - | PCH_Pc22g08420 | -
RXN-16929: no name ENZRXN-24096 | NAD(P)+ + dimeric rubrofusarin-9-hydroxyrubrofusarin -> H+ + NAD(P)H + fuscofusarin | CCO-CYTOSOL | - | PCH_Pc13g11230 | -
RXN-16920: no name ENZRXN-24086 | 6 H+ + 6 malonyl-CoA + acetyl-CoA + a holo-[acyl-carrier protein] -> 3,5,7,9,11,13-hexaoxotetradecanoyl-[acp] + 6 CO2 + 7 coenzyme A | CCO-CYTOSOL | - | PCH_Pc21g12450 | -
RXN-16921: no name ENZRXN-24087 | 3,5,7,9,11,13-hexaoxotetradecanoyl-[acp] -> a holo-[acyl-carrier protein] + YWA1 + H2O | CCO-CYTOSOL | - | PCH_Pc21g12450 | -
RXN-16922: no name ENZRXN-24088 | YWA1 -> H2O + nor-rubrofusarin | CCO-CYTOSOL | - | PCH_Pc16g10800 | -